MapMan bin: Amino acid metabolism > aspartate group amino acid biosynthesis > aspartate-derived amino acids > isoleucine > ketol-acid reductoisomerase
Species: Oryza sativa Japonica Group
Database: MapMan bin assignment (MapMan store resource 541)
Identifier: 4.2.2.8.4
Parent bin: Amino acid metabolism > aspartate group amino acid biosynthesis > aspartate-derived amino acids > isoleucine

Genes assigned to this bin (2):
- LOC4325375 (ketol-acid reductoisomerase, chloroplastic-like)
- LOC4339677 (ketol-acid reductoisomerase, chloroplastic-like)
